Glutamine biosynthesis in Salinilacihabitans rarus AD-4

Genome GCF_024296665.1 (Euryarchaeota); 5 of 6 orthologous groups present.

- GdhA, Glutamate dehydrogenase (COG0334; EC 1.4.1.2;EC 1.4.1.4): NKG98_RS06800 (WP_254768905.1, 350 aa), NKG98_RS10985 (WP_254765968.1, 429 aa), NKG98_RS18610 (WP_254767623.1, 418 aa), NKG98_RS18625 (WP_254767626.1, 424 aa)
- GlnA, Glutamine synthetase (COG0174; EC 6.3.1.2): NKG98_RS10875 (WP_254765947.1, 451 aa)
- GltB1, Glutamate synthase domain 1 (COG0067; EC 1.4.1.13): NKG98_RS09915 (WP_254765763.1, 1550 aa)
- GltB2, Glutamate synthase domain 2 (COG0069; EC 1.4.1.13): NKG98_RS09915 (WP_254765763.1, 1550 aa)
- GltB3, Glutamate synthase domain 3 (COG0070; EC 1.4.1.13): NKG98_RS09915 (WP_254765763.1, 1550 aa)
Not found in this genome: GltD (COG0493)
